One subsystem of EMBL GEMs Geodermatophilus pulveris DSM 46839, a genome-scale metabolic model of Geodermatophilus pulveris DSM 46839: 91 reactions and 52 genes.
The model file names no subsystems; reactions are grouped by the subsystem or pathway that their identifiers have in BiGG, VMH, KEGG or MetaCyc, so a group may be only a fragment of its pathway.

1. 1,2 diacylglycerol transport via flipping (periplasm to cytoplasm, n-C16:0)
   1,2-Diacyl-sn-glycerol (dihexadecanoyl, n-C16:0) [periplasm] → 1,2-Diacyl-sn-glycerol (dihexadecanoyl, n-C16:0) [cytosol]

2. 2-Acyl-sn-glycero-3-phosphoethanolamine (n-C12:0) transporter via facilitated diffusion (periplasm)
   2-Acyl-sn-glycero-3-phosphoethanolamine (n-C12:0) [periplasm] → 2-Acyl-sn-glycero-3-phosphoethanolamine (n-C12:0) [cytosol]

3. 2-Acyl-sn-glycero-3-phosphoethanolamine (n-C14:0) transporter via facilitated diffusion (periplasm)
   2-Acyl-sn-glycero-3-phosphoethanolamine (n-C14:0) [periplasm] → 2-Acyl-sn-glycero-3-phosphoethanolamine (n-C14:0) [cytosol]

4. 2-Acyl-sn-glycero-3-phosphoethanolamine (n-C14:1) transporter via facilitated diffusion (periplasm)
   2-Acyl-sn-glycero-3-phosphoethanolamine (n-C14:1) [periplasm] → 2-Acyl-sn-glycero-3-phosphoethanolamine (n-C14:1) [cytosol]

5. 2-Acyl-sn-glycero-3-phosphoethanolamine (n-C16:0) transporter via facilitated diffusion (periplasm)
   2-Acyl-sn-glycero-3-phosphoethanolamine (n-C16:0) [periplasm] → 2-Acyl-sn-glycero-3-phosphoethanolamine (n-C16:0) [cytosol]

6. 2-Acyl-sn-glycero-3-phosphoethanolamine (n-C16:1) transporter via facilitated diffusion (periplasm)
   2-Acyl-sn-glycero-3-phosphoethanolamine (n-C16:1) [periplasm] → 2-Acyl-sn-glycero-3-phosphoethanolamine (n-C16:1) [cytosol]

7. 2-Acyl-sn-glycero-3-phosphoethanolamine (n-C18:0) transporter via facilitated diffusion (periplasm)
   2-Acyl-sn-glycero-3-phosphoethanolamine (n-C18:0) [periplasm] → 2-Acyl-sn-glycero-3-phosphoethanolamine (n-C18:0) [cytosol]

8. 2-Acyl-sn-glycero-3-phosphoethanolamine (n-C18:1) transporter via facilitated diffusion (periplasm)
   2-Acyl-sn-glycero-3-phosphoethanolamine (n-C18:1) [periplasm] → 2-Acyl-sn-glycero-3-phosphoethanolamine (n-C18:1) [cytosol]

9. 2-Acyl-sn-glycero-3-phosphoglycerol (n-C12:0) transporter via facilitated diffusion (periplasm)
   2-Acyl-sn-glycero-3-phosphoglycerol (n-C12:0) [periplasm] → 2-Acyl-sn-glycero-3-phosphoglycerol (n-C12:0) [cytosol]

10. 2-Acyl-sn-glycero-3-phosphoglycerol (n-C14:0) transporter via facilitated diffusion (periplasm)
   2-Acyl-sn-glycero-3-phosphoglycerol (n-C14:0) [periplasm] → 2-Acyl-sn-glycero-3-phosphoglycerol (n-C14:0) [cytosol]

11. 2-Acyl-sn-glycero-3-phosphoglycerol (n-C14:1) transporter via facilitated diffusion (periplasm)
   2-Acyl-sn-glycero-3-phosphoglycerol (n-C14:1) [periplasm] → 2-Acyl-sn-glycero-3-phosphoglycerol (n-C14:1) [cytosol]

12. 2-Acyl-sn-glycero-3-phosphoglycerol (n-C16:0) transporter via facilitated diffusion (periplasm)
   2-Acyl-sn-glycero-3-phosphoglycerol (n-C16:0) [periplasm] → 2-Acyl-sn-glycero-3-phosphoglycerol (n-C16:0) [cytosol]

13. 2-Acyl-sn-glycero-3-phosphoglycerol (n-C16:1) transporter via facilitated diffusion (periplasm)
   2-Acyl-sn-glycero-3-phosphoglycerol (n-C16:1) [periplasm] → 2-Acyl-sn-glycero-3-phosphoglycerol (n-C16:1) [cytosol]

14. 2-Acyl-sn-glycero-3-phosphoglycerol (n-C18:0) transporter via facilitated diffusion (periplasm)
   2-Acyl-sn-glycero-3-phosphoglycerol (n-C18:0) [periplasm] → 2-Acyl-sn-glycero-3-phosphoglycerol (n-C18:0) [cytosol]

15. 3OXOADPt LPAREN pp RPAREN
   H+ [periplasm] + 3-Oxoadipate [periplasm] ⇌ H+ [cytosol] + 3-Oxoadipate [cytosol]
   Genes: WP_089306473.1

16. 4 hydroxyphenylacetate transport in via proton symport periplasm
   H+ [periplasm] + 4-Hydroxyphenylacetate [periplasm] → H+ [cytosol] + 4-Hydroxyphenylacetate [cytosol]
   Genes: WP_089307428.1

17. Adenosine transport in via proton symport (periplasm)
   Adenosine [periplasm] + H+ [periplasm] ⇌ Adenosine [cytosol] + H+ [cytosol]

18. 2-oxoglutarate reversible transport via symport (periplasm)
   2-Oxoglutarate [periplasm] + H+ [periplasm] ⇌ 2-Oxoglutarate [cytosol] + H+ [cytosol]
   Genes: WP_089306473.1

19. D-alanyl-D-alanine (DalaDala) transport via ABC system (periplasm)
   ATP [cytosol] + H2O [cytosol] + D-Alanyl-D-alanine [periplasm] → ADP [cytosol] + D-Alanyl-D-alanine [cytosol] + H+ [cytosol] + Phosphate [cytosol]
   Genes: WP_089304924.1 and WP_089306065.1 and WP_089306066.1 and WP_089306067.1 and WP_089306933.1

20. L-aspartate transport in via proton symport (periplasm)
   L-Aspartate [periplasm] + H+ [periplasm] → L-Aspartate [cytosol] + H+ [cytosol]
   Genes: WP_089304027.1

21. Benzoate transport in via proton symport (periplasm)
   H+ [periplasm] + Benzoate [periplasm] → H+ [cytosol] + Benzoate [cytosol]
   Genes: WP_089304654.1

22. L-Cysteinylglycine (Cys-Gly) transport via ABC system (periplasm)
   ATP [cytosol] + H2O [cytosol] + Cys-Gly [periplasm] → ADP [cytosol] + Cys-Gly [cytosol] + H+ [cytosol] + Phosphate [cytosol]
   Genes: WP_089304924.1 and WP_089306065.1 and WP_089306066.1 and WP_089306067.1 and WP_089306933.1

23. Choline transport via ABC system (periplasm)
   ATP [cytosol] + H2O [cytosol] + Choline [periplasm] → ADP [cytosol] + Choline [cytosol] + H+ [cytosol] + Phosphate [cytosol]
   Genes: WP_089305925.1 and WP_089306024.1 and WP_089307261.1

24. Choline transport via proton symport (periplasm)
   Choline [periplasm] + H+ [periplasm] → Choline [cytosol] + H+ [cytosol]
   Genes: WP_089304508.1

25. L-carnitine transport via ABC system (periplasm)
   ATP [cytosol] + H2O [cytosol] + L-Carnitine [periplasm] → ADP [cytosol] + L-Carnitine [cytosol] + H+ [cytosol] + Phosphate [cytosol]
   Genes: WP_089305925.1 and WP_089306024.1 and WP_089307261.1

26. L-carnitine outward transport (H+ antiport)
   L-Carnitine [periplasm] + H+ [periplasm] ⇌ L-Carnitine [cytosol] + H+ [cytosol]
   Genes: WP_089304930.1

27. D-carnitine outward transport (H+ antiport)
   D-Carnitine [periplasm] + H+ [periplasm] ⇌ D-Carnitine [cytosol] + H+ [cytosol]
   Genes: WP_089304930.1

28. Crotonobetaine transport via ABC system (periplasm)
   ATP [cytosol] + H2O [cytosol] + Crotonobetaine [periplasm] → ADP [cytosol] + Crotonobetaine [cytosol] + H+ [cytosol] + Phosphate [cytosol]

29. Cronobetaine outward transport (H+ antiport)
   Crotonobetaine [periplasm] + H+ [periplasm] ⇌ Crotonobetaine [cytosol] + H+ [cytosol]
   Genes: WP_089304930.1

30. Copper transport via ABC system (periplasm), EC 3.6.3.4
   ATP [cytosol] + H2O [cytosol] + Cu2+ [periplasm] → ADP [cytosol] + Cu2+ [cytosol] + H+ [cytosol] + Phosphate [cytosol]
   Genes: WP_089305157.1 and WP_089307084.1 and WP_089307086.1

31. Cytidine transport in via proton symport (periplasm)
   Cytidine [periplasm] + H+ [periplasm] ⇌ Cytidine [cytosol] + H+ [cytosol]

32. Deoxyadenosine transport in via proton symport (periplasm)
   Deoxyadenosine [periplasm] + H+ [periplasm] → Deoxyadenosine [cytosol] + H+ [cytosol]

33. D-alanine transport in via proton symport (periplasm)
   D-Alanine [periplasm] + H+ [periplasm] → D-Alanine [cytosol] + H+ [cytosol]

34. D-arabinose transport via proton antiport (periplasm)
   H+ [periplasm] + D Arabinose [cytosol] → H+ [cytosol] + D Arabinose [periplasm]
   Genes: WP_089305064.1 or WP_089307322.1

35. D-lactate transport via proton symport (periplasm)
   H+ [periplasm] + D-Lactate [periplasm] ⇌ H+ [cytosol] + D-Lactate [cytosol]
   Genes: WP_089306849.1

36. Enterochelin transport2 via ABC system periplasm
   ATP [cytosol] + Enterochelin [cytosol] + H2O [cytosol] → ADP [cytosol] + H+ [cytosol] + Phosphate [cytosol] + Enterochelin [periplasm]
   Genes: WP_089305715.1

37. Enterochelin transport (secretion)
   Enterochelin [cytosol] + H+ [periplasm] → H+ [cytosol] + Enterochelin [periplasm]
   Genes: WP_089306433.1

38. L-glutamate transport via proton symport, reversible (periplasm)
   L-Glutamate [periplasm] + H+ [periplasm] ⇌ L-Glutamate [cytosol] + H+ [cytosol]
   Genes: WP_089304027.1

39. Glycine betaine transport via ABC system (periplasm)
   ATP [cytosol] + H2O [cytosol] + Glycine betaine [periplasm] → ADP [cytosol] + Glycine betaine [cytosol] + H+ [cytosol] + Phosphate [cytosol]
   Genes: WP_089305925.1 and WP_089306024.1 and WP_089307261.1

40. Glycine betaine transport via proton symport (periplasm)
   Glycine betaine [periplasm] + H+ [periplasm] → Glycine betaine [cytosol] + H+ [cytosol]
   Genes: WP_089304930.1

41. Glycolate transport via proton symport, reversible (periplasm)
   Glycolate [periplasm] + H+ [periplasm] ⇌ Glycolate [cytosol] + H+ [cytosol]
   Genes: WP_089306849.1

42. Glycerol transport via channel (periplasm)
   Glycerol [cytosol] ⇌ Glycerol [periplasm]
   Genes: none (spontaneous)

43. H2O transport via diffusion (periplasm)
   H2O [periplasm] ⇌ H2O [cytosol]
   Genes: none (spontaneous)

44. Hexanoate transport via proton symport, reversible (periplasm)
   H+ [periplasm] + Hexanoate (n-C6:0) [periplasm] ⇌ H+ [cytosol] + Hexanoate (n-C6:0) [cytosol]

45. L-histidine transport via ABC system (periplasm), EC 3.6.3.21
   ATP [cytosol] + H2O [cytosol] + L-Histidine [periplasm] → ADP [cytosol] + H+ [cytosol] + L-Histidine [cytosol] + Phosphate [cytosol]
   Genes: WP_089305563.1 and WP_089305564.1 and WP_089305565.1 and WP_089305719.1 and WP_089305720.1

46. L-isoleucine transport via ABC system (periplasm)
   ATP [cytosol] + H2O [cytosol] + L-Isoleucine [periplasm] → ADP [cytosol] + H+ [cytosol] + L-Isoleucine [cytosol] + Phosphate [cytosol]
   Genes: WP_089305314.1 and WP_089305315.1 and WP_089305316.1 and WP_089306957.1 and WP_089307121.1

47. Na+/myo-inositol symporter (periplasm)
   Myo-Inositol [periplasm] + Sodium [periplasm] → Myo-Inositol [cytosol] + Sodium [cytosol]
   Genes: WP_089304231.1

48. Inosine transport in via proton symport (periplasm)
   H+ [periplasm] + Inosine [periplasm] ⇌ H+ [cytosol] + Inosine [cytosol]

49. L-leucine transport via ABC system (periplasm)
   ATP [cytosol] + H2O [cytosol] + L-Leucine [periplasm] → ADP [cytosol] + H+ [cytosol] + L-Leucine [cytosol] + Phosphate [cytosol]
   Genes: (WP_089305564.1 and WP_089306959.1 and WP_089307119.1 and WP_089307120.1) or (WP_089305314.1 and WP_089305315.1 and WP_089305316.1 and WP_089306957.1 and WP_089307121.1) or (WP_089305563.1 and WP_089305564.1 and WP_089305565.1 and WP_089305719.1 and WP_089305720.1)

50. L-lactate reversible transport via proton symport (periplasm)
   H+ [periplasm] + L-Lactate [periplasm] ⇌ H+ [cytosol] + L-Lactate [cytosol]
   Genes: WP_089306849.1

51. L-lysine transport out via proton antiport (cytoplasm to periplasm)
   L-Lysine [cytosol] + H+ [periplasm] → H+ [cytosol] + L-Lysine [periplasm]
   Genes: WP_089303924.1 or WP_089307247.1

52. Manganese (Mn+2) transport in via proton symport (periplasm)
   H+ [periplasm] + Mn2+ [periplasm] → H+ [cytosol] + Mn2+ [cytosol]
   Genes: WP_089305810.1

53. Phenylacetic acid transport via sodium symport MSF
   Sodium [periplasm] + Phenylacetic acid [periplasm] ⇌ Sodium [cytosol] + Phenylacetic acid [cytosol]

54. Phosphatidylethanolamine transport via ABC system (n-C12:0, periplasm)
   ATP [cytosol] + H2O [cytosol] + Phosphatidylethanolamine (didodecanoyl, n-C12:0) [cytosol] → ADP [cytosol] + H+ [cytosol] + Phosphate [cytosol] + Phosphatidylethanolamine (didodecanoyl, n-C12:0) [periplasm]
   Genes: WP_089304712.1 or WP_089307148.1

55. Phosphatidylethanolamine transport via ABC system (n-C14:0, periplasm)
   ATP [cytosol] + H2O [cytosol] + Phosphatidylethanolamine (ditetradecanoyl, n-C14:0) [cytosol] → ADP [cytosol] + H+ [cytosol] + Phosphate [cytosol] + Phosphatidylethanolamine (ditetradecanoyl, n-C14:0) [periplasm]
   Genes: WP_089304712.1

56. Phosphatidylethanolamine transport via ABC system (n-C14:1, periplasm)
   ATP [cytosol] + H2O [cytosol] + Phosphatidylethanolamine (ditetradec-7-enoyl, n-C14:1) [cytosol] → ADP [cytosol] + H+ [cytosol] + Phosphate [cytosol] + Phosphatidylethanolamine (ditetradec-7-enoyl, n-C14:1) [periplasm]
   Genes: WP_089304712.1

57. Phosphatidylethanolamine transport via ABC system (n-C16:0, periplasm)
   ATP [cytosol] + H2O [cytosol] + Phosphatidylethanolamine (dihexadecanoyl, n-C16:0) [cytosol] → ADP [cytosol] + H+ [cytosol] + Phosphate [cytosol] + Phosphatidylethanolamine (dihexadecanoyl, n-C16:0) [periplasm]
   Genes: WP_089304712.1 or WP_089307148.1

58. Phosphatidylethanolamine transport via ABC system (n-C16:1, periplasm)
   ATP [cytosol] + H2O [cytosol] + Phosphatidylethanolamine (dihexadec-9enoyl, n-C16:1) [cytosol] → ADP [cytosol] + H+ [cytosol] + Phosphate [cytosol] + Phosphatidylethanolamine (dihexadec-9enoyl, n-C16:1) [periplasm]
   Genes: WP_089304712.1 or WP_089307148.1

59. Phosphatidylethanolamine transport via ABC system (n-C18:0, periplasm)
   ATP [cytosol] + H2O [cytosol] + Phosphatidylethanolamine (dioctadecanoyl, n-C18:0) [cytosol] → ADP [cytosol] + H+ [cytosol] + Phosphate [cytosol] + Phosphatidylethanolamine (dioctadecanoyl, n-C18:0) [periplasm]
   Genes: WP_089304712.1 or WP_089307148.1

60. Phosphatidylethanolamine transport via ABC system (n-C18:1, periplasm)
   ATP [cytosol] + H2O [cytosol] + Phosphatidylethanolamine (dioctadec-11-enoyl, n-C18:1) [cytosol] → ADP [cytosol] + H+ [cytosol] + Phosphate [cytosol] + Phosphatidylethanolamine (dioctadec-11-enoyl, n-C18:1) [periplasm]
   Genes: WP_089304712.1 or WP_089307148.1

61. Phosphatidylglycerol transport via ABC system (n-C12:0, periplasm)
   ATP [cytosol] + H2O [cytosol] + Phosphatidylglycerol (didodecanoyl, n-C12:0) [cytosol] → ADP [cytosol] + H+ [cytosol] + Phosphate [cytosol] + Phosphatidylglycerol (didodecanoyl, n-C12:0) [periplasm]
   Genes: WP_089304712.1

62. Phosphatidylglycerol transport via ABC system (n-C14:0, periplasm)
   ATP [cytosol] + H2O [cytosol] + Phosphatidylglycerol (ditetradecanoyl, n-C14:0) [cytosol] → ADP [cytosol] + H+ [cytosol] + Phosphate [cytosol] + Phosphatidylglycerol (ditetradecanoyl, n-C14:0) [periplasm]
   Genes: WP_089304712.1

63. Phosphatidylglycerol transport via ABC system (n-C14:1, periplasm)
   ATP [cytosol] + H2O [cytosol] + Phosphatidylglycerol (ditetradec-7-enoyl, n-C14:1) [cytosol] → ADP [cytosol] + H+ [cytosol] + Phosphate [cytosol] + Phosphatidylglycerol (ditetradec-7-enoyl, n-C14:1) [periplasm]
   Genes: WP_089304712.1

64. Phosphatidylglycerol transport via ABC system (n-C16:0, periplasm)
   ATP [cytosol] + H2O [cytosol] + Phosphatidylglycerol (dihexadecanoyl, n-C16:0) [cytosol] → ADP [cytosol] + H+ [cytosol] + Phosphate [cytosol] + Phosphatidylglycerol (dihexadecanoyl, n-C16:0) [periplasm]
   Genes: WP_089304712.1

65. Phosphatidylglycerol transport via ABC system (n-C16:1, periplasm)
   ATP [cytosol] + H2O [cytosol] + Phosphatidylglycerol (dihexadec-9-enoyl, n-C16:1) [cytosol] → ADP [cytosol] + H+ [cytosol] + Phosphate [cytosol] + Phosphatidylglycerol (dihexadec-9-enoyl, n-C16:1) [periplasm]
   Genes: WP_089304712.1

66. Phosphatidylglycerol transport via ABC system (n-C18:0, periplasm)
   ATP [cytosol] + H2O [cytosol] + Phosphatidylglycerol (dioctadecanoyl, n-C18:0) [cytosol] → ADP [cytosol] + H+ [cytosol] + Phosphate [cytosol] + Phosphatidylglycerol (dioctadecanoyl, n-C18:0) [periplasm]
   Genes: WP_089304712.1

67. Phosphatidylglycerophosphate transport via ABC system (n-C16:0, periplasm)
   ATP [cytosol] + H2O [cytosol] + Phosphatidylglycerophosphate (dihexadecanoyl, n-C16:0) [cytosol] → ADP [cytosol] + H+ [cytosol] + Phosphate [cytosol] + Phosphatidylglycerophosphate (dihexadecanoyl, n-C16:0) [periplasm]
   Genes: WP_089304712.1 or WP_089307148.1

68. Protoheme transport via ABC system (periplasm), EC 3.6.3.41
   ATP [cytosol] + H2O [cytosol] + Protoheme [cytosol] → ADP [cytosol] + H+ [cytosol] + Phosphate [cytosol] + Protoheme [periplasm]

69. Inorganic diphosphatase (one proton translocation) (periplasm), EC 3.6.1.1
   H2O [cytosol] + Diphosphate [cytosol] → 2 Phosphate [cytosol] + H+ [periplasm]
   Genes: WP_089306159.1

70. L-proline transport via ABC system (periplasm)
   ATP [cytosol] + H2O [cytosol] + L-Proline [periplasm] → ADP [cytosol] + H+ [cytosol] + Phosphate [cytosol] + L-Proline [cytosol]
   Genes: (WP_089305925.1 and WP_089306024.1 and WP_089307261.1) or (WP_089305563.1 and WP_089305564.1 and WP_089305565.1 and WP_089305719.1 and WP_089305720.1)

71. L-proline reversible transport via proton symport (periplasm)
   H+ [periplasm] + L-Proline [periplasm] ⇌ H+ [cytosol] + L-Proline [cytosol]
   Genes: WP_089304930.1

72. L-Prolinylglycine (Pro-Gly) transport via ABC system (periplasm)
   ATP [cytosol] + H2O [cytosol] + L-Prolinylglycine [periplasm] → ADP [cytosol] + H+ [cytosol] + Phosphate [cytosol] + L-Prolinylglycine [cytosol]
   Genes: WP_089304924.1 and WP_089306065.1 and WP_089306066.1 and WP_089306067.1 and WP_089306933.1

73. Putrescine/ornithine antiporter (periplasm)
   Ornithine [cytosol] + Putrescine [periplasm] ⇌ Putrescine [cytosol] + Ornithine [periplasm]

74. Arginine/ornithine antiporter (periplasm)
   Ornithine [cytosol] + L-Arginine [periplasm] ⇌ L-Arginine [cytosol] + Ornithine [periplasm]

75. L-arginine transport out via proton antiport (cytoplasm to periplasm)
   L-Arginine [cytosol] + H+ [periplasm] → H+ [cytosol] + L-Arginine [periplasm]
   Genes: WP_089303924.1

76. Putrescine transport in via proton symport
   H+ [periplasm] + Putrescine [periplasm] → H+ [cytosol] + Putrescine [cytosol]
   Genes: WP_089305296.1

77. D-ribose transport via ABC system (periplasm), EC 3.6.3.17
   ATP [cytosol] + H2O [cytosol] + D-Ribose [periplasm] → ADP [cytosol] + H+ [cytosol] + Phosphate [cytosol] + D-Ribose [cytosol]
   Genes: WP_089307042.1

78. Salmochelin S4 transport via ABC system periplasm
   ATP [cytosol] + H2O [cytosol] + Salmochelin-S4 [cytosol] → ADP [cytosol] + H+ [cytosol] + Phosphate [cytosol] + Salmochelin-S4 [periplasm]
   Genes: WP_089305715.1

79. Shikimate transport in via proton symport (periplasm)
   H+ [periplasm] + Shikimate [periplasm] → H+ [cytosol] + Shikimate [cytosol]
   Genes: WP_089304889.1

80. L-threonine efflux transport via proton antiport (periplasm)
   L-Threonine [cytosol] + H+ [periplasm] → H+ [cytosol] + L-Threonine [periplasm]
   Genes: WP_089306781.1

81. Uracil transport in via proton symport (periplasm)
   H+ [periplasm] + Uracil [periplasm] → H+ [cytosol] + Uracil [cytosol]
   Genes: WP_089305754.1

82. Uridine transport in via proton symport (periplasm)
   H+ [periplasm] + Uridine [periplasm] ⇌ H+ [cytosol] + Uridine [cytosol]

83. L-valine transport via ABC system (periplasm)
   ATP [cytosol] + H2O [cytosol] + L-Valine [periplasm] → ADP [cytosol] + H+ [cytosol] + Phosphate [cytosol] + L-Valine [cytosol]
   Genes: WP_089305314.1 and WP_089305315.1 and WP_089305316.1 and WP_089306957.1 and WP_089307121.1

84. L-cysteine uptake via ABC system (periplasm), EC 3.6.3.21
   ATP [cytosol] + H2O [cytosol] + L-Cysteine [periplasm] → ADP [cytosol] + L-Cysteine [cytosol] + H+ [cytosol] + Phosphate [cytosol]

85. L-cysteine export via facilitated transport
   L-Cysteine [cytosol] → L-Cysteine [periplasm]
   Genes: WP_089305391.1 or WP_089305734.1

86. Glutathione export via ABC system (cytoplasm to periplasm)
   ATP [cytosol] + Reduced glutathione [cytosol] + H2O [cytosol] → ADP [cytosol] + H+ [cytosol] + Phosphate [cytosol] + Reduced glutathione [periplasm]

87. Reduced glutathione via ABC system (periplasm)
   ATP [cytosol] + H2O [cytosol] + Reduced glutathione [periplasm] → ADP [cytosol] + Reduced glutathione [cytosol] + H+ [cytosol] + Phosphate [cytosol]
   Genes: WP_089304924.1 and WP_089306930.1 and WP_089306931.1 and WP_089307037.1

88. Lactose transport via proton aniport (periplasm)
   Lactose [cytosol] + H+ [periplasm] → H+ [cytosol] + Lactose [periplasm]
   Genes: WP_089305064.1

89. Lactose transport via proton symport (periplasm)
   H+ [periplasm] + Lactose [periplasm] ⇌ H+ [cytosol] + Lactose [cytosol]

90. Melibiose transport in via symport (periplasm)
   H+ [periplasm] + Melibiose [periplasm] → H+ [cytosol] + Melibiose [cytosol]

91. Melibiose transport in via antiport (periplasm)
   Melibiose [cytosol] + H+ [periplasm] → H+ [cytosol] + Melibiose [periplasm]
   Genes: WP_089305064.1

Subsystem: Transport, Inner Membrane